Pathway: Aminobenzoate degradation - Vitreoscilla filiformis
KEGG pathway vff00627
Organism: Vitreoscilla filiformis (Prokaryotes > Bacteria > Betaproteobacteria > Vitreoscilla)
Derived from the reference map by orthology, which does not show that the pathway is active here.
Class: Metabolism > Xenobiotics biodegradation and metabolism

Reactions:
* Benzoate => Benzoyl-CoA. ATP + Benzoate + CoA <=> AMP + Diphosphate + Benzoyl-CoA (R01422, EC 6.2.1.25). Catalysed by benzoate-CoA ligase: VITFI_CDS1599.
* 3,4-Dihydroxybenzoate => 4-Carboxy-2-hydroxymuconate semialdehyde. 3,4-Dihydroxybenzoate + Oxygen <=> 4-Carboxy-2-hydroxymuconate semialdehyde (R01632, EC 1.13.11.8). Catalysed by protocatechuate 4,5-dioxygenase, alpha chain: VITFI_CDS0352, VITFI_CDS3223; protocatechuate 4,5-dioxygenase, beta chain: VITFI_CDS0353, VITFI_CDS3224.
* Phenol => 4-Hydroxybenzoate. 4-Hydroxybenzoate <=> Phenol + CO2 (R01238, EC 4.1.1.61). Catalysed by flavin prenyltransferase: VITFI_CDS3108.
* Crotonoyl-CoA => (S)-3-Hydroxybutanoyl-CoA. (S)-3-Hydroxybutanoyl-CoA <=> Crotonoyl-CoA + H2O (R03026, EC 4.2.1.17). Catalysed by enoyl-CoA hydratase: VITFI_CDS3210.
* 3-O-Methylgallate => 2-Pyrone-4,6-dicarboxylate. 3-O-Methylgallate + Oxygen <=> 2-Pyrone-4,6-dicarboxylate + Methanol (R04280, EC 1.13.11.8). Catalysed by protocatechuate 4,5-dioxygenase, alpha chain: VITFI_CDS0352, VITFI_CDS3223; protocatechuate 4,5-dioxygenase, beta chain: VITFI_CDS0353, VITFI_CDS3224.
* 2-Pyrone-4,6-dicarboxylate => (1E)-4-Oxobut-1-ene-1,2,4-tricarboxylate. 2-Pyrone-4,6-dicarboxylate + H2O <=> (1E)-4-Oxobut-1-ene-1,2,4-tricarboxylate (R04277, EC 3.1.1.57). Catalysed by 2-pyrone-4,6-dicarboxylate lactonase: VITFI_CDS3222.
* Gallate => (1E)-4-Oxobut-1-ene-1,2,4-tricarboxylate. Gallate + Oxygen <=> (1E)-4-Oxobut-1-ene-1,2,4-tricarboxylate (R09565, EC 1.13.11.57, 1.13.11.8). Catalysed by gallate dioxygenase: VITFI_CDS3502; protocatechuate 4,5-dioxygenase, alpha chain: VITFI_CDS0352, VITFI_CDS3223; protocatechuate 4,5-dioxygenase, beta chain: VITFI_CDS0353, VITFI_CDS3224.
* 3-O-Methylgallate => 4-Carboxy-2-hydroxy-6-methoxy-6-oxohexa-2,4-dienoate. 3-O-Methylgallate + Oxygen <=> 4-Carboxy-2-hydroxy-6-methoxy-6-oxohexa-2,4-dienoate (R09272, EC 1.13.11.8). Catalysed by protocatechuate 4,5-dioxygenase, alpha chain: VITFI_CDS0352, VITFI_CDS3223; protocatechuate 4,5-dioxygenase, beta chain: VITFI_CDS0353, VITFI_CDS3224.
* 2-Hydroxy-2-hydropyrone-4,6-dicarboxylate + NAD+ <=> 2-Pyrone-4,6-dicarboxylate + NADH + H+ (R04278, EC 1.1.1.312). Catalysed by 2-hydroxy-4-carboxymuconate semialdehyde hemiacetal dehydrogenase: VITFI_CDS3225.
* 2-Hydroxy-2-hydropyrone-4,6-dicarboxylate + NADP+ <=> 2-Pyrone-4,6-dicarboxylate + NADPH + H+ (R04279, EC 1.1.1.312). Catalysed by 2-hydroxy-4-carboxymuconate semialdehyde hemiacetal dehydrogenase: VITFI_CDS3225.
